Pathway: Brassinosteroid biosynthesis - Beta vulgaris (sugar beet)
KEGG pathway bvg00905
Organism: Beta vulgaris (sugar beet) (Eukaryotes > Plants > Eudicots > Goosefoot family)
The steps and any description are KEGG's general ones. This genome's genes are matched to them by orthology.
Class: Metabolism > Metabolism of terpenoids and polyketides

Brassinosteroids are a group of plant steroid hormones that regulate growth and development. More than fifty naturally occurring brassinosteroids have been identified in a wide range of plant species. The most abundant and widely occurring brassinosteroids are C28 steroids, and among them brassinolide (BL) is the most biologically active. Plants have multiple pathways for biosynthesis of BL, which are derived from the steroid biosynthetic pathway. Two pathways from campestanol to castasterone (CS), C6 oxidation and the late-C6 oxidation pathways, operate in many plants. Another branching pathway, the early-C22 oxidation pathway, was demonstrated using a brassinosteroid-deficient mutant of Arabidopsis thaliana. Recently, a new shortcut pathway from campesterol to 6-deoxotyphasterol was demonstrated by a functional analysis of cytochrome P450 monooxygenases responsible for brassinosteroid biosynthesis. Thus, at least four pathways are involved in the biosynthesis of CS, and CS is further metabolized to BL by lactonization of the B ring.

## Castasterone biosynthesis, plants, campesterol => castasterone (module M00371, complete in this genome)
(1) Campesterol => 22alpha-Hydroxy-campesterol. Campesterol + Oxygen + [Reduced NADPH---hemoprotein reductase] <=> 22alpha-Hydroxy-campesterol + [Oxidized NADPH---hemoprotein reductase] + H2O (R07445, EC 1.14.14.178). Catalysed by steroid 22S-hydroxylase: 104895859.
(2) 22alpha-Hydroxy-campesterol => (22S)-22-Hydroxycampest-4-en-3-one. 22alpha-Hydroxy-campesterol + [Reduced NADPH---hemoprotein reductase] + Oxygen <=> (22S)-22-Hydroxycampest-4-en-3-one + [Oxidized NADPH---hemoprotein reductase] + 2 H2O (R07446, EC 1.14.19.79). Catalysed by 3beta,22alpha-dihydroxysteroid 3-dehydrogenase: 104903459.
(3) (22S)-22-Hydroxycampest-4-en-3-one => 22alpha-Hydroxy-5alpha-campestan-3-one. (22S)-22-Hydroxycampest-4-en-3-one + NADPH + H+ <=> 22alpha-Hydroxy-5alpha-campestan-3-one + NADP+ (R07447, EC 1.3.1.22). Catalysed by steroid 5-alpha-reductase: 104904300, 104902120.
(4) 22alpha-Hydroxy-5alpha-campestan-3-one => 3-Dehydro-6-deoxoteasterone. 22alpha-Hydroxy-5alpha-campestan-3-one + [Reduced NADPH---hemoprotein reductase] + Oxygen <=> 3-Dehydro-6-deoxoteasterone + [Oxidized NADPH---hemoprotein reductase] + H2O (R07791, EC 1.14.14.147). Catalysed by 3-epi-6-deoxocathasterone 23-monooxygenase: 104895094; 3-epi-6-deoxocathasterone 23-monooxygenase: LOC104900369 (104900369).
(5) 3-Dehydro-6-deoxoteasterone <=> 6-Deoxotyphasterol. Reaction R07473. No gene is listed for this step.
(6) 6-Deoxotyphasterol => 6-Deoxocastasterone. 6-Deoxotyphasterol + NADPH + H+ + Oxygen <=> 6-Deoxocastasterone + NADP+ + H2O (R07474, EC 1.14.-.-). Catalysed by typhasterol/6-deoxotyphasterol 2alpha-hydroxylase: 104899746.
(7) 6-Deoxocastasterone => 6alpha-Hydroxycastasterone. 6-Deoxocastasterone + Oxygen + [Reduced NADPH---hemoprotein reductase] <=> 6alpha-Hydroxycastasterone + H2O + [Oxidized NADPH---hemoprotein reductase] (R07450, EC 1.14.14.179). Catalysed by brassinosteroid 6-oxygenase: LOC104906946 (104906946).
(8) 6alpha-Hydroxycastasterone => Castasterone. 6alpha-Hydroxycastasterone + Oxygen + [Reduced NADPH---hemoprotein reductase] <=> Castasterone + 2 H2O + [Oxidized NADPH---hemoprotein reductase] (R07451, EC 1.14.14.179). Catalysed by brassinosteroid 6-oxygenase: LOC104906946.

## Further reactions
Campest-4-en-3-one => 5alpha-Campestan-3-one. Campest-4-en-3-one + NADPH + H+ <=> 5alpha-Campestan-3-one + NADP+ (R07429, EC 1.3.1.22). Catalysed by steroid 5-alpha-reductase: 104904300, 104902120.
5alpha-Campestan-3-one => 22alpha-Hydroxy-5alpha-campestan-3-one. 5alpha-Campestan-3-one + Oxygen + [Reduced NADPH---hemoprotein reductase] <=> 22alpha-Hydroxy-5alpha-campestan-3-one + [Oxidized NADPH---hemoprotein reductase] + H2O (R07453, EC 1.14.14.178). Catalysed by steroid 22S-hydroxylase: 104895859.
6-Deoxocathasterone => 6-Deoxoteasterone. 6-Deoxocathasterone + Oxygen <=> 6-Deoxoteasterone + H2O (R07448, EC 1.14.-.-). Catalysed by 3-epi-6-deoxocathasterone 23-monooxygenase: 104895094; 3-epi-6-deoxocathasterone 23-monooxygenase: LOC104900369.
3-Dehydro-6-deoxoteasterone => 3-Dehydroteasterone. 3-Dehydro-6-deoxoteasterone + 2 Oxygen + 2 [Reduced NADPH---hemoprotein reductase] <=> 3-Dehydroteasterone + 3 H2O + 2 [Oxidized NADPH---hemoprotein reductase] (R07457, EC 1.14.14.179). Catalysed by brassinosteroid 6-oxygenase: LOC104906946.
Typhasterol => Castasterone. Typhasterol + NADPH + H+ + Oxygen <=> Castasterone + NADP+ + H2O (R07470, EC 1.14.-.-). Catalysed by typhasterol/6-deoxotyphasterol 2alpha-hydroxylase: 104899746.
Brassinolide <=> 26-Hydroxybrassinolide (R09762, EC 1.14.-.-). Catalysed by PHYB activation tagged suppressor 1: LOC104902103 (104902103), LOC104904599 (104904599).
Castasterone <=> 26-Hydroxycastasterone (R09761, EC 1.14.-.-). Catalysed by PHYB activation tagged suppressor 1: LOC104902103, LOC104904599.
6-Deoxoteasterone => Teasterone. 6-Deoxoteasterone + 2 Oxygen + 2 [Reduced NADPH---hemoprotein reductase] <=> Teasterone + 3 H2O + 2 [Oxidized NADPH---hemoprotein reductase] (R07455, EC 1.14.14.179). Catalysed by brassinosteroid 6-oxygenase: LOC104906946.
6-Deoxoteasterone <=> 3-Dehydro-6-deoxoteasterone. 6-Deoxoteasterone + [Reduced NADPH---hemoprotein reductase] + Oxygen <=> 3-Dehydro-6-deoxoteasterone + [Oxidized NADPH---hemoprotein reductase] + 2 H2O (R12965, EC 1.14.19.79). Catalysed by 3beta,22alpha-dihydroxysteroid 3-dehydrogenase: 104903459.
3-epi-6-Deoxocathasterone => 6-Deoxotyphasterol. 3-epi-6-Deoxocathasterone + [Reduced NADPH---hemoprotein reductase] + Oxygen <=> 6-Deoxotyphasterol + [Oxidized NADPH---hemoprotein reductase] + H2O (R07792, EC 1.14.14.147). Catalysed by 3-epi-6-deoxocathasterone 23-monooxygenase: 104895094; 3-epi-6-deoxocathasterone 23-monooxygenase: LOC104900369.
6-Deoxotyphasterol => Typhasterol. 6-Deoxotyphasterol + 2 Oxygen + 2 [Reduced NADPH---hemoprotein reductase] <=> Typhasterol + 3 H2O + 2 [Oxidized NADPH---hemoprotein reductase] (R07458, EC 1.14.14.179). Catalysed by brassinosteroid 6-oxygenase: LOC104906946.
Campestanol => 6-Deoxocathasterone. Campestanol + Oxygen + [Reduced NADPH---hemoprotein reductase] <=> 6-Deoxocathasterone + [Oxidized NADPH---hemoprotein reductase] + H2O (R07454, EC 1.14.14.178). Catalysed by steroid 22S-hydroxylase: 104895859.
6-Oxocampestanol => Cathasterone. 6-Oxocampestanol + Oxygen + NADPH <=> Cathasterone + NADP+ + H2O (R07430, EC 1.14.13.-). Catalysed by steroid 22S-hydroxylase: 104895859.
Cathasterone => Teasterone. Cathasterone + Oxygen + Reduced acceptor <=> Teasterone + H2O + Acceptor (R07431, EC 1.14.-.-). Catalysed by 3-epi-6-deoxocathasterone 23-monooxygenase: 104895094; 3-epi-6-deoxocathasterone 23-monooxygenase: LOC104900369.
Campest-4-en-3-one => (22S)-22-Hydroxycampest-4-en-3-one. Campest-4-en-3-one + Oxygen + [Reduced NADPH---hemoprotein reductase] <=> (22S)-22-Hydroxycampest-4-en-3-one + [Oxidized NADPH---hemoprotein reductase] + H2O (R07452, EC 1.14.14.178). Catalysed by steroid 22S-hydroxylase: 104895859.
(22S)-22-Hydroxycampest-4-en-3-one => (22R,23R)-22,23-Dihydroxy-campest-4-en-3-one. (22S)-22-Hydroxycampest-4-en-3-one + [Reduced NADPH---hemoprotein reductase] + Oxygen <=> (22R,23R)-22,23-Dihydroxy-campest-4-en-3-one + [Oxidized NADPH---hemoprotein reductase] + H2O (R07787, EC 1.14.14.147). Catalysed by 3-epi-6-deoxocathasterone 23-monooxygenase: 104895094; 3-epi-6-deoxocathasterone 23-monooxygenase: LOC104900369.
22alpha-Hydroxy-campesterol => (22R,23R)-22,23-Dihydroxycampesterol. 22alpha-Hydroxy-campesterol + [Reduced NADPH---hemoprotein reductase] + Oxygen <=> (22R,23R)-22,23-Dihydroxycampesterol + [Oxidized NADPH---hemoprotein reductase] + H2O (R07786, EC 1.14.14.147). Catalysed by 3-epi-6-deoxocathasterone 23-monooxygenase: 104895094; 3-epi-6-deoxocathasterone 23-monooxygenase: LOC104900369.

## Modules complete in this genome
Castasterone biosynthesis, plants, campesterol => castasterone (M00371)
